L-arginine biosynthesis in Odocoileus virginianus

Class: Amino-acid biosynthesis. Proteins placed by automatic annotation (unreviewed entries).

Sub-pathway: L-arginine from L-ornithine and carbamoyl phosphate
Step 2 of 3: argininosuccinate synthase (EC 6.3.4.5). Genes: ASS1 (A0A6J0W1N6)
  L-citrulline + L-aspartate + ATP = 2-(N(omega)-L-arginino)succinate + AMP + diphosphate + H(+) [RHEA:10932]
Step 3 of 3: argininosuccinate lyase (EC 4.3.2.1). Genes: ASL (A0A6J0VWS0)
  2-(N(omega)-L-arginino)succinate = fumarate + L-arginine [RHEA:24020]
